EMBL GEMs Poseidonocella sedimentorum KMM 9023 NRIC 0796 JCM 17311 KCTC 23692: Murein Biosynthesis
Organism: Poseidonocella sedimentorum KMM 9023 NRIC 0796 JCM 17311 KCTC 23692
12 reactions and 8 genes.
The model file names no subsystems; reactions are grouped by the subsystem or pathway that their identifiers have in BiGG, VMH, KEGG or MetaCyc, so a group may be only a fragment of its pathway.

reaction | equation | compartment | EC | gene rule | PMID
MDDCP5pp: Murein D,D-carboxypeptidase (murein5p3p) (periplasm) | H2O + Two linked disacharide pentapeptide and tripeptide murein units (uncrosslinked, middle of chain) → D-Alanine + Two linked disacharide tetrapeptide and tripeptide murein units (uncrosslinked, middle of chain) | periplasm | 3.4.16.4 | WP_092078434.1 or WP_092079672.1 or WP_092082253.1 | -
MLDCP2Bpp: Murein L,D-carboxypeptidase (murein4p3p) (periplasm) | H2O + Two linked disacharide tetrapeptide and tripeptide murein units (uncrosslinked, middle of chain) → D-Alanine + Two linked disacharide tripeptide murein units (uncrosslinked, middle of chain) | periplasm | 3.4.17.13 | - | -
MPTG: Murein polymerizing transglycosylase | 2 Undecaprenyl-diphospho-N-acetylmuramoyl-(N-acetylglucosamine)-L-ala-D-glu-meso-2,6-diaminopimeloyl-D-ala-D-ala [cytosol] → 2 H+ [cytosol] + 2 Undecaprenyl diphosphate [cytosol] + Two linked disacharide pentapeptide murein units (uncrosslinked, middle of chain) [periplasm] | several | - | WP_092077203.1 or WP_092080978.1 or WP_092082642.1 | -
MCTP1App: Murein crosslinking transpeptidase 1A:(A2pm->D-ala) (periplasm) | Two linked disacharide pentapeptide murein units (uncrosslinked, middle of chain) → D-Alanine + Two disacharide linked murein units, pentapeptide crosslinked tetrapeptide (A2pm->D-ala) (middle of chain) | periplasm | - | WP_092080180.1 | -
MDDCP1pp: Murein D,D-carboxypeptidase (murein5px4p) (periplasm) | H2O + Two disacharide linked murein units, pentapeptide crosslinked tetrapeptide (A2pm->D-ala) (middle of chain) → D-Alanine + Two disacharide linked murein units, tetrapeptide corsslinked tetrapeptide (A2pm->D-ala) (middle of chain) | periplasm | 3.4.16.4 | WP_092078434.1 or WP_092079672.1 or WP_092082253.1 | -
MCTP1Bpp: Murein crosslinking transpeptidase 1B:(A2pm->A2pm) (periplasm) | Two linked disacharide pentapeptide murein units (uncrosslinked, middle of chain) → D-Alanyl-D-alanine + Two disacharide linked murein units, pentapeptide corsslinked tripeptide (A2pm->A2pm) (middle of chain) | periplasm | - | WP_092080180.1 | -
MDDCP3pp: Murein D,D-carboxypeptidase (murein5p5p) (periplasm) | H2O + Two linked disacharide pentapeptide murein units (uncrosslinked, middle of chain) → D-Alanine + Two linked disacharide pentapeptide and tetrapeptide murein units (uncrosslinked, middle of chain) | periplasm | 3.4.16.4 | WP_092078434.1 or WP_092079672.1 or WP_092082253.1 | -
MDDCP4pp: Murein D,D-carboxypeptidase (murein5p4p) (periplasm) | H2O + Two linked disacharide pentapeptide and tetrapeptide murein units (uncrosslinked, middle of chain) → D-Alanine + Two linked disacharide tetrapeptide murein units (uncrosslinked, middle of chain) | periplasm | 3.4.16.4 | WP_092078434.1 or WP_092079672.1 or WP_092082253.1 | -
MLDCP1Bpp: Murein L,D-carboxypeptidase (murein4p4p) (periplasm) | H2O + Two linked disacharide tetrapeptide murein units (uncrosslinked, middle of chain) → D-Alanine + Two linked disacharide tetrapeptide and tripeptide murein units (uncrosslinked, middle of chain) | periplasm | 3.4.17.13 | - | -
MPTG2: Murein polymerizing transglycosylase 2 (three linked units) | Undecaprenyl-diphospho-N-acetylmuramoyl-(N-acetylglucosamine)-L-ala-D-glu-meso-2,6-diaminopimeloyl-D-ala-D-ala [cytosol] + Two linked disacharide pentapeptide murein units (uncrosslinked, middle of chain) [periplasm] → H+ [cytosol] + Undecaprenyl diphosphate [cytosol] + Three linked disacharide pentapeptide murein units (uncrosslinked, middle of chain) [periplasm] | several | - | WP_092082744.1 | -
MCTP2App: Murein crosslinking transpeptidase 1A:(A2pm->D-ala) (periplasm) | Three linked disacharide pentapeptide murein units (uncrosslinked, middle of chain) → 2 D-Alanine + Three disacharide linked murein units (pentapeptide crosslinked tetrapeptide (A2pm->D-ala) tetrapeptide corsslinked tetrapeptide (A2pm->D-ala)) (middle of chain) | periplasm | - | WP_092080180.1 | -
MDDCP2pp: Murein D,D-carboxypeptidase (murein5px4px4p) (periplasm) | H2O + Three disacharide linked murein units (pentapeptide crosslinked tetrapeptide (A2pm->D-ala) tetrapeptide corsslinked tetrapeptide (A2pm->D-ala)) (middle of chain) → D-Alanine + Three disacharide linked murein units (tetrapeptide crosslinked tetrapeptide (A2pm->D-ala) & tetrapeptide corsslinked tetrapeptide (A2pm->D-ala)) (middle of chain) | periplasm | 3.4.16.4 | WP_092078434.1 or WP_092079672.1 or WP_092082253.1 | -

Genes: WP_092080180.1, WP_092078434.1, WP_092079672.1, WP_092082253.1, WP_092077203.1, WP_092080978.1, WP_092082642.1, WP_092082744.1